Organism: Micromonospora echinospora. Proteins placed by automatic annotation (unreviewed entries).

Sub-pathway: N(2)-acetyl-L-ornithine from L-glutamate
Step 1 of 4: amino-acid N-acetyltransferase (EC 2.3.1.1); glutamate N-acetyltransferase (EC 2.3.1.35). Genes: argJ (GA0070618_6384, A0A1C5A5W9)
  L-glutamate + acetyl-CoA = N-acetyl-L-glutamate + CoA + H(+) [RHEA:24292]
  N(2)-acetyl-L-ornithine + L-glutamate = N-acetyl-L-glutamate + L-ornithine [RHEA:15349]
Step 2 of 4: acetylglutamate kinase (EC 2.7.2.8). Genes: argB (GA0070618_6383, A0A1C5A5Y4)
  N-acetyl-L-glutamate + ATP = N-acetyl-L-glutamyl 5-phosphate + ADP [RHEA:14629]
Step 3 of 4: N-acetyl-gamma-glutamyl-phosphate reductase (EC 1.2.1.38). Genes: argC (GA0070618_6385, A0A1C5A612)
  N-acetyl-L-glutamate 5-semialdehyde + phosphate + NADP(+) = N-acetyl-L-glutamyl 5-phosphate + NADPH + H(+) [RHEA:21588]
Step 4 of 4: acetylornithine transaminase (EC 2.6.1.11). Genes: argD (GA0070618_6382, A0A1C5A6I7)
  N(2)-acetyl-L-ornithine + 2-oxoglutarate = N-acetyl-L-glutamate 5-semialdehyde + L-glutamate [RHEA:18049]

Sub-pathway: carbamoyl phosphate from bicarbonate
Step 1 of 1: carbamoyl-phosphate synthase (glutamine-hydrolyzing) (EC 6.3.5.5). Genes: carA (GA0070618_6419, A0A1C5A6M8)
  hydrogencarbonate + L-glutamine + 2 ATP + H2O = carbamoyl phosphate + L-glutamate + 2 ADP + phosphate + 2 H(+) [RHEA:18633]
  L-glutamine + H2O = L-glutamate + NH4(+) [RHEA:15889]
Step 1 of 1: carbamoyl-phosphate synthase (glutamine-hydrolyzing) (EC 6.3.5.5); carbamoyl-phosphate synthase (ammonia) (EC 6.3.4.16). Genes: carB (GA0070618_6418, A0A1C5A6J0)
  hydrogencarbonate + L-glutamine + 2 ATP + H2O = carbamoyl phosphate + L-glutamate + 2 ADP + phosphate + 2 H(+) [RHEA:18633]
  hydrogencarbonate + NH4(+) + 2 ATP = carbamoyl phosphate + 2 ADP + phosphate + 2 H(+) [RHEA:18029]

Sub-pathway: L-arginine from L-ornithine and carbamoyl phosphate
Step 2 of 3: argininosuccinate synthase (EC 6.3.4.5). Genes: argG (GA0070618_6379, A0A1C5A5Y1)
  L-citrulline + L-aspartate + ATP = 2-(N(omega)-L-arginino)succinate + AMP + diphosphate + H(+) [RHEA:10932]
Step 3 of 3: argininosuccinate lyase (EC 4.3.2.1). Genes: argH (GA0070618_6378, A0A1C5A6G7)
  2-(N(omega)-L-arginino)succinate = fumarate + L-arginine [RHEA:24020]

Not placed at a step:
Other members. Genes: GA0070618_3657 (A0A1C4Y7A6), GA0070618_5930 (A0A1C4ZX57), argR (GA0070618_6380, A0A1C5A6H9)

Pathway: L-arginine biosynthesis (amino-acid biosynthesis) in Micromonospora echinospora.
